Organism: Caldichromatium japonicum. Proteins placed by automatic annotation (unreviewed entries).

Sub-pathway: ADP-L-glycero-beta-D-manno-heptose from D-glycero-beta-D-manno-heptose 7-phosphate
Step 1 of 4: D-glycero-beta-D-manno-heptose-7-phosphate kinase (EC 2.7.1.167); D-glycero-beta-D-manno-heptose 1-phosphate adenylyltransferase (EC 2.7.7.70). Genes: hldE (GWK36_14495, A0A6G7VGC5)
  D-glycero-beta-D-manno-heptose 7-phosphate + ATP = D-glycero-beta-D-manno-heptose 1,7-bisphosphate + ADP + H(+) [RHEA:27473]
  D-glycero-beta-D-manno-heptose 1-phosphate + ATP + H(+) = ADP-D-glycero-beta-D-manno-heptose + diphosphate [RHEA:27465]

Pathway: ADP-L-glycero-beta-D-manno-heptose biosynthesis (nucleotide-sugar biosynthesis) in Caldichromatium japonicum.
